Lipid metabolism > fatty acid metabolism > mitochondrial fatty acid synthase (mtFAS) system > malonyl-CoA:ACP transacylase (MCAT)
Cucumis sativus, MapMan bin assignment (MapMan store resource 536)

Identifier: 5.1.5.4
Parent bin: Lipid metabolism > fatty acid metabolism > mitochondrial fatty acid synthase (mtFAS) system

Genes assigned to this bin (1):
- csav3_1g036540
